Osmoregulated periplasmic glucan (OPG) biosynthesis in Acetobacter okinawensis

Class: Glycan metabolism. Proteins placed by automatic annotation (unreviewed entries).

Other members. Genes: opgH (HK26_08660, A0A252BRF3), HK26_08665 (A0A252BRI0)
